MapMan bin: Chromatin organisation > nucleosome remodeling > SWI/SNF chromatin remodeling complexes > core modules > component ARP7
Species: Quercus lobata
Database: MapMan bin assignment (PLAZA 5.0)
Identifier: 12.4.1.1.4
Parent bin: Chromatin organisation > nucleosome remodeling > SWI/SNF chromatin remodeling complexes > core modules

Genes assigned to this bin (1):
- ARP7 (actin-related protein 7)
